Organism: Paenibacillus curdlanolyticus YK9. Proteins placed by automatic annotation (unreviewed entries).

Other members. Genes: lspA (PaecuDRAFT_0354, E0I3H9)

Pathway: lipoprotein biosynthesis (signal peptide cleavage) (protein modification) in Paenibacillus curdlanolyticus YK9.
